Organism: Faecalibacterium prausnitzii L2-6. Proteins placed by automatic annotation (unreviewed entries).

Member: tRNA (guanine(46)-N(7))-methyltransferase (EC 2.1.1.33). Genes: trmB (FP2_13500, D4JXV9)
  guanosine(46) in tRNA + S-adenosyl-L-methionine = N(7)-methylguanosine(46) in tRNA + S-adenosyl-L-homocysteine [RHEA:42708]

Pathway: N(7)-methylguanine-tRNA biosynthesis (trna modification) in Faecalibacterium prausnitzii L2-6.
